# Manes.16G015900 targets

Organism: Manihot esculenta
Source: PlantRegMap
Method: promoter motif matches that lie in conserved elements or pass the FunTFBS conservation filter

Targets with a functional binding site (FunTFBS) (7):
Manes.01G129900, Manes.05G026700, Manes.05G041900, Manes.05G070900, Manes.10G117300, Manes.12G006700, Manes.15G109000

Targets with a motif in a conserved element (61):
Manes.01G066300, Manes.01G249900, Manes.02G027000, Manes.02G069800, Manes.02G080700, Manes.02G094300, Manes.02G148900, Manes.03G047800, Manes.03G067200, Manes.04G022000, Manes.04G165400, Manes.05G016200, Manes.05G026600, Manes.05G128700, Manes.05G134900, Manes.05G156400, Manes.05G177400, Manes.06G031400, Manes.06G137700, Manes.06G163600, Manes.06G172900, Manes.07G045200, Manes.08G022700, Manes.08G024100, Manes.08G097500,
Manes.08G105900, Manes.08G154100, Manes.09G018900, Manes.09G059900, Manes.09G071800, Manes.09G098500, Manes.09G137400, Manes.09G161600, Manes.10G151200, Manes.11G007000, Manes.11G029200, Manes.11G045200, Manes.11G150000, Manes.13G066900, Manes.14G003400, Manes.14G030700, Manes.14G049000, Manes.14G063700, Manes.14G099500, Manes.14G104200, Manes.14G170100, Manes.15G053900, Manes.15G174300, Manes.16G080400, Manes.16G110700,
Manes.16G134400, Manes.17G017500, Manes.17G077200, Manes.17G099100, Manes.18G021600, Manes.18G040800, Manes.18G044100, Manes.18G076400, Manes.18G078600, Manes.S027000, Manes.S051700
